One subsystem of KBase model GCF_000499765.1, a genome-scale metabolic model of Methanobacterium sp. MB1: 26 reactions and 21 genes.
The model file names no subsystems; reactions are grouped by the subsystem or pathway that their identifiers have in BiGG, VMH, KEGG or MetaCyc, so a group may be only a fragment of its pathway.

1. Adenine aminohydrolase, EC 3.5.4.2
   H2O + H+ + Adenine => NH3 + HYXN  (cytosol)
   Genes: MBMB1_RS01705
   KEGG R01244

2. 1-(5-Phospho-D-ribosyl)-5-amino-4-imidazolecarboxylate carboxy-lyase, EC 4.1.1.21
   H+ + 5'-Phosphoribosyl-4-carboxy-5-aminoimidazole => CO2 + AIR  (cytosol)
   Genes: MBMB1_RS09475 or MBMB1_RS09475
   KEGG R04209

3. 2-(Formamido)-N1-(5-phosphoribosyl)acetamidine cyclo-ligase (ADP-forming), EC 6.3.3.1
   ATP + 5'-Phosphoribosylformylglycinamidine <=> ADP + Phosphate + H+ + AIR  (cytosol)
   Genes: MBMB1_RS08395
   KEGG R04208

4. 2'-Deoxyguanosine 5'-triphosphate:oxydized-thioredoxin 2'-oxidoreductase, EC 1.17.4.2
   GTP + trdrd => H2O + dGTP + trdox  (cytosol)
   Genes: MBMB1_RS00385
   KEGG R02020

5. ATP:dGDP phosphotransferase, EC 2.7.4.6
   ATP + dGDP <=> ADP + dGTP  (cytosol)
   Genes: MBMB1_RS06670
   KEGG R01857

6. rxn04457
   5-Hydroxy-2-oxo-4-ureido-2,5-dihydro-1H-imidazole-5-carboxylate => CO2 + (R)-Allantoin  (cytosol)
   KEGG R06605

7. AMP:diphosphate phospho-D-ribosyltransferase, EC 2.4.2.7, 2.4.2.8
   PRPP + Adenine => PPi + AMP + H+  (cytosol)
   Genes: MBMB1_RS09395
   KEGG R00190

8. 5-phosphoribosylamine:diphosphate phospho-alpha-D-ribosyltransferase (glutamate-amidating), EC 2.4.2.14
   H2O + L-Glutamine + PRPP => PPi + L-Glutamate + H+ + 5-Phosphoribosylamine  (cytosol)
   Genes: MBMB1_RS01535
   KEGG R01072

9. 5-Phospho-D-ribosylamine:glycine ligase (ADP-forming), EC 6.3.4.13
   ATP + Glycine + 5-Phosphoribosylamine => ADP + Phosphate + H+ + GAR  (cytosol)
   Genes: MBMB1_RS10015
   KEGG R04144

10. ATP:GDP phosphotransferase, EC 2.7.4.6
   ATP + GDP <=> ADP + GTP  (cytosol)
   Genes: MBMB1_RS06670
   KEGG R00330

11. 1-(5-Phosphoribosyl)-5-amino-4-carboxyimidazole:L-aspartate ligase (ADP-forming), EC 6.3.2.6
   ATP + L-Aspartate + 5'-Phosphoribosyl-4-carboxy-5-aminoimidazole => ADP + Phosphate + H+ + SAICAR  (cytosol)
   Genes: MBMB1_RS02975
   KEGG R04591

12. 1-(5'-Phosphoribosyl)-5-amino-4-(N-succinocarboxamide)-imidazole AMP-lyase, EC 4.3.2.2
   SAICAR <=> H+ + Fumarate + AICAR  (cytosol)
   Genes: MBMB1_RS00370
   KEGG R04559

13. N6-(1,2-dicarboxyethyl)AMP AMP-lyase (fumarate-forming), EC 4.3.2.2
   Adenylosuccinate <=> AMP + Fumarate  (cytosol)
   Genes: MBMB1_RS00370
   KEGG R01083

14. 5-formaminoimidazole-4-carboxamide-1-beta-D-ribofuranosyl 5'-monophosphate synthetase, EC 6.3.4.-, 6.3.4.23
   ATP + Formate + AICAR => ADP + Phosphate + FAICAR  (cytosol)
   KEGG R06975

15. IMP 1,2-hydrolase (decyclizing), EC 2.1.2.3, 3.5.4.10
   H2O + IMP <=> FAICAR  (cytosol)
   Genes: MBMB1_RS00395 or MBMB1_RS00975
   KEGG R01127

16. ATP:IDP phosphotransferase, EC 2.7.4.6
   ATP + IDP <=> ADP + ITP  (cytosol)
   Genes: MBMB1_RS06670
   KEGG R00722

17. ADPribose ribophosphohydrolase, EC 3.6.1.-, 3.6.1.13, 3.6.1.21
   H2O + ADPribose <=> AMP + 2 H+ + ribose-5-phosphate  (cytosol)
   Genes: MBMB1_RS09370
   KEGG R01054_C00117xC03736

18. ATP:guanosine 5'-phosphotransferase, EC 2.7.1.73
   ATP + Guanosine <=> ADP + H+ + GMP  (cytosol)
   Genes: MBMB1_RS00445
   KEGG R01228

19. ATP diphosphate-lyase (cyclizing; 3',5'-cyclic-AMP-forming), EC 4.6.1.1
   ATP => PPi + H+ + cAMP  (cytosol)
   Genes: MBMB1_RS01420 or MBMB1_RS01420
   KEGG R00089

20. 5'-Phosphoribosylformylglycinamide:L-glutamine amido-ligase (ADP-forming), EC 6.3.5.3
   H2O + ATP + L-Glutamine + N-Formyl-GAR => ADP + Phosphate + L-Glutamate + H+ + 5'-Phosphoribosylformylglycinamidine  (cytosol)
   Genes: MBMB1_RS02970 and MBMB1_RS09570 and MBMB1_RS02965
   KEGG R04463

21. ATP:inosine 5'-phosphotransferase, EC 2.7.1.73
   ATP + Inosine <=> ADP + H+ + IMP  (cytosol)
   Genes: MBMB1_RS00445
   KEGG R01131

22. IMP:L-aspartate ligase (GDP-forming), EC 6.3.4.4
   GTP + L-Aspartate + IMP => Phosphate + GDP + 2 H+ + Adenylosuccinate  (cytosol)
   Genes: MBMB1_RS03940
   KEGG R01135

23. IMP:NAD+ oxidoreductase, EC 1.1.1.205
   H2O + NAD + IMP <=> NADH + H+ + XMP  (cytosol)
   Genes: MBMB1_RS08655 and MBMB1_RS04455
   KEGG R01130

24. inosine-5'-phosphate:NADP+ oxidoreductase (aminating), EC 1.6.6.8, 1.7.1.7
   NADP + NH3 + IMP => NADPH + 2 H+ + GMP  (cytosol)
   KEGG R01134

25. 2'-Deoxyadenosine 5'-triphosphate:oxydized-thioredoxin 2'-oxidoreductase, EC 1.17.4.2
   ATP + trdrd => H2O + dATP + trdox  (cytosol)
   Genes: MBMB1_RS00385
   KEGG R02014

26. ATP:dADP phosphotransferase, EC 2.7.4.6
   ATP + dADP <=> ADP + dATP  (cytosol)
   Genes: MBMB1_RS06670
   KEGG R01137

Genes: MBMB1_RS00370, MBMB1_RS01705, MBMB1_RS09475, MBMB1_RS00385, MBMB1_RS09395, MBMB1_RS01535, MBMB1_RS06670, MBMB1_RS03940, MBMB1_RS02975, MBMB1_RS00395, MBMB1_RS00975, MBMB1_RS09370, MBMB1_RS10015, MBMB1_RS00445, MBMB1_RS01420, MBMB1_RS08395, MBMB1_RS08655, MBMB1_RS04455, MBMB1_RS02970, MBMB1_RS09570, MBMB1_RS02965

Subsystem: Purine metabolism